Teichoic acid biosynthesis - Sulfurimonas aquatica
KEGG pathway saqt00552
Organism: Sulfurimonas aquatica (Prokaryotes > Bacteria > Campylobacterota > Sulfurimonas)
Genes are placed on KEGG's reference pathway by orthology. The organism may not use every step.
Class: Metabolism > Glycan biosynthesis and metabolism

Teichoic acids (TAs) are a class of cell surface glycopolymers found in the cell wall of Gram-positive bacteria. They are anionic polymers consisting of glycerol phosphate (GroP) or ribitol phosphate (RboP) repeat units linked by phosphodiester bonds. There are two types of teichoic acids: wall teichoic acid (WTA), which is attached to peptidoglycan by a disaccharide linkage unit, and lipoteichoic acid (LTA), which is attached to the plasma membrane by the Glc-DAG anchor. The repat units of both WTA and LTA may further be modified by glycosyl residues and/or D-alanine esters, generating structural variations.

Reactions:
- di-trans,poly-cis-Undecaprenyl diphosphate => di-trans,poly-cis-Undecaprenyl phosphate. di-trans,poly-cis-Undecaprenyl diphosphate + H2O <=> di-trans,poly-cis-Undecaprenyl phosphate + Orthophosphate (R05627, EC 3.6.1.27). Catalysed by undecaprenyl-diphosphatase: GJV85_12105.
- UDP-N-acetyl-D-glucosamine + di-trans,poly-cis-Undecaprenyl phosphate => N-Acetyl-alpha-D-glucosaminyl-diphospho-ditrans,octacis-undecaprenol. UDP-N-acetyl-D-glucosamine + di-trans,poly-cis-Undecaprenyl phosphate <=> N-Acetyl-alpha-D-glucosaminyl-diphospho-ditrans,octacis-undecaprenol + UMP (R12859, EC 2.7.8.33). Catalysed by UDP-GlcNAc:undecaprenyl-phosphate/decaprenyl-phosphate GlcNAc-1-phosphate transferase: GJV85_09775.

Compounds on the reference map, across all species:
UDP-N-acetyl-alpha-D-glucosamine; Choline; D-Alanine; CDP-choline; Phosphatidylglycerol; CDP-glycerol; Choline phosphate; 1,2-Diacyl-sn-glycerol; CDP-ribitol; di-trans,poly-cis-Undecaprenyl diphosphate; UDP-2-acetamido-4-dehydro-2,6-dideoxyglucose; di-trans,poly-cis-Undecaprenyl phosphate; N-Acetyl-beta-D-mannosaminyl-(1->4)-N-acetyl-alpha-D-glucosaminyl-diphospho-ditrans,octacis-undecaprenol; UDP-D-glucose; UDP-D-galactose; UDP-N-acetyl-D-glucosamine; UDP-N-acetyl-D-galactosamine; UDP-N-acetyl-D-mannosamine; beta-GlcNAc-P-undecaprenol; N-Acetyl-alpha-D-glucosaminyl-diphospho-ditrans,octacis-undecaprenol; 4-O-[(2R)-1-Glycerophospho]-N-acetyl-beta-D-mannosaminyl-(1->4)-N-acetyl-alpha-D-glucosaminyl-diphospho-ditrans,octacis-undecaprenol; PolyGroP-WTA; alpha-Glycosylated WTA; Und-PP-GlcNAc-ManNAc-GroP-RboP; PolyRboP-WTA; beta-Glycosylated WTA; (Ala)1 (Glc)1 (GlcNAc)1 (Gro)1 (ManNAc)1 (Rib-ol)2 (*)1 (P)3 (PP-Und)1; (GlcNAc)1 (Gro)2 (ManNAc)1 (P)2 (PP-Und)1; (GlcNAc)1 (Gro)2 (ManNAc)1 (Rib-ol)1 (*)1 (P)3 (PP-Und)1; alpha-O-GlcNAcylated WTA; (Ala)1 (GlcNAc)2 (Gro)2 (ManNAc)1 (Rib-ol)1 (*)1 (P)3 (PP-Und)1; beta-O-GlcNAcylated WTA; (Ala)1 (GlcNAc)2 (Gro)2 (ManNAc)1 (Rib-ol)1 (*)1 (P)3 (PP-Und)1; (GlcNAc)2 (Gro)2 (ManNAc)1 (Rib-ol)1 (*)1 (P)3 (PP-Und)1; (Ala)1 (GlcNAc)2 (Gro)2 (ManNAc)1 (Rib-ol)1 (*)1 (P)3 (PP-Und)1; (Ala)1 (Glc)1 (GlcNAc)1 (Gro)2 (ManNAc)1 (*)1 (P)2 (PP-Und)1; beta-Glc-DAG; Glc2-DAG; GroP-Glc2DAG; Polyglycerolphosphate lipoteichoic acid; (DAG)1 (Glc)2 (GlcNAc)1 (Gro)2 (*)1 (P)2; (Ala)1 (DAG)1 (Glc)2 (GlcNAc)1 (Gro)2 (*)1 (P)2; alpha-Glc-DAG; GalGlc-DAG; GroP-Gal-Glc-DAG; Polyglycerolphosphate lipoteichoic acid; Und-P-Gal; (DAG)1 (Gal)2 (Glc)1 (Gro)2 (*)1 (P)2; (Ala)1 (DAG)1 (Gal)2 (Glc)1 (Gro)2 (*)1 (P)2; UDP-AATGal; (FucNAc4N)1 (PP-Und)1; (FucNAc4N)1 (Glc)1 (PP-Und)1; (FucNAc4N)1 (Glc)1 (Rib-ol)1 (P)1 (PP-Und)1; (FucNAc4N)1 (GalNAc)1 (Glc)1 (Rib-ol)1 (P)1 (PP-Und)1; (FucNAc4N)1 (GalNAc)2 (Glc)1 (Rib-ol)1 (P)1 (PP-Und)1; (Cho)1 (FucNAc4N)1 (GalNAc)2 (Glc)1 (Rib-ol)1 (P)2 (PP-Und)1; (Cho)2 (FucNAc4N)1 (GalNAc)2 (Glc)1 (Rib-ol)1 (P)3 (PP-Und)1; (Cho)4 (FucNAc4N)2 (GalNAc)4 (Glc)2 (Rib-ol)2 (*)1 (P)6 (PP-Und)1; (Cho)4 (DAG)1 (FucNAc4N)2 (GalNAc)4 (Glc)3 (Rib-ol)2 (*)1 (P)6

Related pathways:
- Glycerolipid metabolism; Terpenoid backbone biosynthesis
